MapMan bin: Chromatin organisation > post-translational histone modification > histone acetylation > HD1-type histone deacetylase family > class-I histone deacetylase activities > histone deacetylase (HDA8)
Species: Beta vulgaris subsp. vulgaris
Database: MapMan bin assignment (MapMan store resource 534)
Identifier: 12.3.2.3.1.4
Parent bin: Chromatin organisation > post-translational histone modification > histone acetylation > HD1-type histone deacetylase family > class-I histone deacetylase activities

Genes assigned to this bin (5):
- bv7_171060_eoxy
- bv_025910_fkmq
- bv2_044990_wqan
- bv5_117920_htqx
- bv9_218010_wffu
